Heme O biosynthesis in Rothia nasimurium

Class: Porphyrin-containing compound metabolism. Proteins placed by automatic annotation (unreviewed entries).

Sub-pathway: heme O from protoheme
Step 1 of 1: heme o synthase (EC 2.5.1.141). Genes: ctaB (A7979_05920, A0A1Y1RMT3)
  heme b + (2E,6E)-farnesyl diphosphate + H2O = Fe(II)-heme o + diphosphate [RHEA:28070]
